Glyoxylate cycle in Mangrovibacter plantisponsor

Class: Carbohydrate metabolism. Proteins placed by automatic annotation (unreviewed entries).

Sub-pathway: (S)-malate from isocitrate
Step 2 of 2: malate synthase (EC 2.3.3.9). Genes: DES37_1097 (A0A317PY37)
  glyoxylate + acetyl-CoA + H2O = (S)-malate + CoA + H(+) [RHEA:18181]
